A KEGG organism pathway
Organism: Peterkaempfera bronchialis (Prokaryotes > Bacteria > Actinomycetota > Peterkaempfera)
Projected from a reference pathway through KEGG orthologs, so not all of it need apply to this organism.

Reaction sequence 1 (genes listed for only part of it):
1) GTP => Formamidopyrimidine nucleoside triphosphate. GTP + H2O <=> Formamidopyrimidine nucleoside triphosphate (R00428, EC 3.5.4.16). Catalysed by GTP cyclohydrolase IA: folE (C7M71_017170).
2) Formamidopyrimidine nucleoside triphosphate => 2,5-Diaminopyrimidine nucleoside triphosphate. Formamidopyrimidine nucleoside triphosphate + H2O <=> 2,5-Diaminopyrimidine nucleoside triphosphate + Formate (R05046, EC 3.5.4.16). Catalysed by GTP cyclohydrolase IA: folE.
3) 2,5-Diaminopyrimidine nucleoside triphosphate <=> 2,5-Diamino-6-(5'-triphosphoryl-3',4'-trihydroxy-2'-oxopentyl)-amino-4-oxopyrimidine (R05048, EC 3.5.4.16). Catalysed by GTP cyclohydrolase IA: folE.
4) 2,5-Diamino-6-(5'-triphosphoryl-3',4'-trihydroxy-2'-oxopentyl)-amino-4-oxopyrimidine => 7,8-Dihydroneopterin 3'-triphosphate. 7,8-Dihydroneopterin 3'-triphosphate + H2O <=> 2,5-Diamino-6-(5'-triphosphoryl-3',4'-trihydroxy-2'-oxopentyl)-amino-4-oxopyrimidine (R04639, EC 3.5.4.16). Catalysed by GTP cyclohydrolase IA: folE.
5) 7,8-Dihydroneopterin 3'-triphosphate => Dihydroneopterin phosphate. Reaction R04638. No gene is listed for this step.
6) Dihydroneopterin phosphate => 7,8-Dihydroneopterin. Reaction R04621. No gene is listed for this step.
  Alternative to steps 5-6: 7,8-Dihydroneopterin 3'-triphosphate => 7,8-Dihydroneopterin. 7,8-Dihydroneopterin 3'-triphosphate + 3 H2O <=> 7,8-Dihydroneopterin + 3 Orthophosphate (R04620, EC 3.1.3.1). Catalysed by alkaline phosphatase D: C7M71_007530.
7) 7,8-Dihydroneopterin => 6-(Hydroxymethyl)-7,8-dihydropterin. 7,8-Dihydroneopterin <=> Glycolaldehyde + 6-(Hydroxymethyl)-7,8-dihydropterin (R03504, EC 4.1.2.25). Catalysed by 7,8-dihydroneopterin aldolase/epimerase/oxygenase: folB (C7M71_017190).
8) 6-(Hydroxymethyl)-7,8-dihydropterin => 6-Hydroxymethyl-7,8-dihydropterin diphosphate. ATP + 6-(Hydroxymethyl)-7,8-dihydropterin <=> AMP + 6-Hydroxymethyl-7,8-dihydropterin diphosphate (R03503, EC 2.7.6.3). Catalysed by 2-amino-4-hydroxy-6-hydroxymethyldihydropteridine diphosphokinase: folK (C7M71_017195).
9) From the product of step 7: 6-(Hydroxymethyl)-7,8-dihydropterin => Dihydropteroate. 6-(Hydroxymethyl)-7,8-dihydropterin + 4-Aminobenzoate <=> Dihydropteroate + H2O (R03066, EC 2.5.1.15). Catalysed by dihydropteroate synthase: folP (C7M71_017180), folP (C7M71_019635).
10) From the product of step 8: 6-Hydroxymethyl-7,8-dihydropterin diphosphate => Dihydropteroate. 6-Hydroxymethyl-7,8-dihydropterin diphosphate + 4-Aminobenzoate <=> Diphosphate + Dihydropteroate (R03067, EC 2.5.1.15). Catalysed by dihydropteroate synthase: folP.
11) Dihydropteroate => Dihydrofolate. ATP + Dihydropteroate + L-Glutamate <=> ADP + Orthophosphate + Dihydrofolate (R02237, EC 6.3.2.12, 6.3.2.17). Catalysed by dihydrofolate synthase / folylpolyglutamate synthase: C7M71_008975.
12) Dihydrofolate <=> Tetrahydrofolate. Reaction R00936 or R00939. No gene is listed for this step.

Reaction sequence 2 (genes listed for only part of it):
1) GTP => (8S)-3',8-Cyclo-7,8-dihydroguanosine 5'-triphosphate. GTP + S-Adenosyl-L-methionine + Reduced acceptor <=> (8S)-3',8-Cyclo-7,8-dihydroguanosine 5'-triphosphate + 5'-Deoxyadenosine + L-Methionine + Acceptor (R09394, EC 4.1.99.22). Catalysed by GTP 3',8-cyclase: C7M71_024185.
2) (8S)-3',8-Cyclo-7,8-dihydroguanosine 5'-triphosphate => Precursor Z. (8S)-3',8-Cyclo-7,8-dihydroguanosine 5'-triphosphate + H2O <=> Precursor Z + Diphosphate (R11372, EC 4.6.1.17). Catalysed by cyclic pyranopterin monophosphate synthase: moaC (C7M71_018525).
3) Precursor Z => Molybdopterin. Precursor Z + 2 Thiocarboxy-[sulfur-carrier protein] <=> Molybdopterin + 2 Sulfur-carrier protein (R09395, EC 2.8.1.12). Catalysed by molybdopterin synthase catalytic subunit: C7M71_020010.
4) Molybdopterin => Adenylated molybdopterin. Reaction R09726. No gene is listed for this step.
5) Adenylated molybdopterin => Molybdoenzyme molybdenum cofactor. Adenylated molybdopterin + Molybdate <=> Molybdoenzyme molybdenum cofactor + AMP + H2O (R09735, EC 2.10.1.1). Catalysed by molybdopterin molybdotransferase: C7M71_018520, C7M71_015225.

Further reactions:
  GTP => 2,5-Diamino-6-(5-phospho-D-ribosylamino)pyrimidin-4(3H)-one. GTP + 4 H2O <=> Formate + 2,5-Diamino-6-(5-phospho-D-ribosylamino)pyrimidin-4(3H)-one + 2 Orthophosphate (R00425, EC 3.5.4.25). Catalysed by 3,4-dihydroxy 2-butanone 4-phosphate synthase / GTP cyclohydrolase II: C7M71_028635.
  7,8-Dihydroneopterin 3'-triphosphate => 6-Carboxy-5,6,7,8-tetrahydropterin. 7,8-Dihydroneopterin 3'-triphosphate + H2O <=> 6-Carboxy-5,6,7,8-tetrahydropterin + Acetaldehyde + Triphosphate (R09959, EC 4.1.2.50). Catalysed by 6-pyruvoyltetrahydropterin/6-carboxytetrahydropterin synthase: C7M71_024790.
  7,8-Dihydroneopterin 3'-triphosphate => 6-Pyruvoyltetrahydropterin. 7,8-Dihydroneopterin 3'-triphosphate <=> 6-Pyruvoyltetrahydropterin + Triphosphate (R04286, EC 4.2.3.12). Catalysed by 6-pyruvoyltetrahydropterin/6-carboxytetrahydropterin synthase: C7M71_024790.
  7,8-Dihydroneopterin => 7,8-Dihydroxanthopterin. 7,8-Dihydroneopterin + Oxygen <=> 7,8-Dihydroxanthopterin + Formate + Glycolaldehyde (R11037, EC 1.13.11.81). Catalysed by 7,8-dihydroneopterin aldolase/epimerase/oxygenase: folB.
  7,8-Dihydroneopterin <=> 7,8-Dihydromonapterin (R11073, EC 5.1.99.8). Catalysed by 7,8-dihydroneopterin aldolase/epimerase/oxygenase: folB.
  Tetrahydrofolate <=> THF-L-glutamate. ATP + Tetrahydrofolate + L-Glutamate <=> ADP + Orthophosphate + THF-L-glutamate (R00942, EC 6.3.2.17). Catalysed by dihydrofolate synthase / folylpolyglutamate synthase: C7M71_008975.
  4a-Hydroxytetrahydrobiopterin => Dihydrobiopterin. 4a-Hydroxytetrahydrobiopterin <=> Dihydrobiopterin + H2O (R04734, EC 4.2.1.96). Catalysed by 4a-hydroxytetrahydrobiopterin dehydratase: C7M71_024360, C7M71_006255.
  Chorismate => 4-Amino-4-deoxychorismate. Chorismate + L-Glutamine <=> 4-Amino-4-deoxychorismate + L-Glutamate (R01716, EC 2.6.1.85). Catalysed by para-aminobenzoate synthetase component II: C7M71_015595; para-aminobenzoate synthetase component I: C7M71_028115; para-aminobenzoate synthetase: pabB (C7M71_014765).
  THF-polyglutamate <=> THF-polyglutamate. ATP + THF-polyglutamate(n) + L-Glutamate <=> ADP + Orthophosphate + THF-polyglutamate(n+1) (R04241, EC 6.3.2.17). Catalysed by dihydrofolate synthase / folylpolyglutamate synthase: C7M71_008975.

This pathway is Folate biosynthesis - Peterkaempfera bronchialis.
KEGG pathway stri00790
Class: Metabolism > Metabolism of cofactors and vitamins
